Organism: Lotus japonicus
Source: MapMan bin assignment (MapMan store resource 543)

Genes assigned to this bin (1):
- lotjagi6g1v0243900

MapMan bin: Lipid metabolism > lipid trafficking > endoplasmic reticulum-plastid lipid transfer > lipid trafficking cofactor (TGD4)
Identifier: 5.7.3.3
Parent bin: Lipid metabolism > lipid trafficking > endoplasmic reticulum-plastid lipid transfer
